Ubiquinone and other terpenoid-quinone biosynthesis in Collinsella aerofaciens ERR1022300
Subsystem of AGORA2 Collinsella aerofaciens ERR1022300, a genome-scale metabolic model of Collinsella aerofaciens ERR1022300, version 2.01. It holds 19 reactions and 1 gene.

- chorismate => 4-hydroxybenzoate + Pyruvate in the cytosol. Chorismate pyruvate lyase (EC 4.1.3.40), no gene assigned.
- 4-hydroxybenzoate + all-trans-Octaprenyl diphosphate => 3-Octaprenyl-4-hydroxybenzoate + Diphosphate in the cytosol. Hydroxybenzoate octaprenyltransferase (EC 2.5.1.39), no gene assigned.
- 3-Octaprenyl-4-hydroxybenzoate + proton => 2-Octaprenylphenol + Carbon dioxide in the cytosol. Octaprenyl-hydroxybenzoate decarboxylase (EC 4.1.1.-), no gene assigned.
- 2-Octaprenylphenol + 2 ATP + 3 Water + Nicotinamide adenine dinucleotide => 2-Octaprenyl-6-hydroxyphenol + 2 ADP + 3 proton + Nicotinamide adenine dinucleotide - reduced + 2 hydrogenphosphate in the cytosol. 2-Octaprenylphenol hydroxylase (anaerobic), no gene assigned.
- 2-Octaprenyl-6-hydroxyphenol + S-Adenosyl-L-methionine => 2-Octaprenyl-6-methoxyphenol + S-Adenosyl-L-homocysteine + proton in the cytosol. 2-octaprenyl-6-hydroxyphenol methylase (EC 2.1.1.222, 2.1.1.64), no gene assigned.
- 2-Octaprenyl-6-methoxyphenol + 2 ATP + 3 Water + Nicotinamide adenine dinucleotide => 2-Octaprenyl-6-methoxy-1,4-benzoquinol + 2 ADP + 3 proton + Nicotinamide adenine dinucleotide - reduced + 2 hydrogenphosphate in the cytosol. 2-octaprenyl-6-methoxyphenol hydroxylase (anaerobic) (EC 1.14.13.-), no gene assigned.
- 2-Octaprenyl-6-methoxy-1,4-benzoquinol + S-Adenosyl-L-methionine => 2-Octaprenyl-3-methyl-6-methoxy- 1,4-benzoquinol + S-Adenosyl-L-homocysteine + proton in the cytosol. 2-Octaprenyl-6-methoxy-benzoquinol methylase (EC 2.1.1.201), no gene assigned.
- 2-Octaprenyl-3-methyl-6-methoxy- 1,4-benzoquinol + 2 ATP + 3 Water + Nicotinamide adenine dinucleotide => 2-Octaprenyl-3-methyl-5-hydroxy-6-methoxy-1,4-benzoquinol + 2 ADP + 3 proton + Nicotinamide adenine dinucleotide - reduced + 2 hydrogenphosphate in the cytosol. 2-Octaprenyl-3-methyl-6-methoxy-1,4-benzoquinol hydroxylase (anaerobic) (EC 1.14.13.-), no gene assigned.
- 2-Octaprenyl-3-methyl-5-hydroxy-6-methoxy-1,4-benzoquinol + S-Adenosyl-L-methionine => S-Adenosyl-L-homocysteine + proton + Ubiquinol-8 in the cytosol. 3-Dimethylubiquinonol 3-methyltransferase (EC 2.1.1.64), no gene assigned.
- S-Adenosyl-L-homocysteine + proton + Menaquinone 7 => 2-Demethylmenaquinone 7 + S-Adenosyl-L-methionine in the cytosol. S-adenosylmethione:2-demthylmenaquinone methyltransferase (menaquinone 7), reversed (EC 2.1.1.163), no gene assigned.
- 2-Demethylmenaquinone 7 + Carbon dioxide + Nicotinamide adenine dinucleotide - reduced + Diphosphate => 1,4-Dihydroxy-2-naphthoate + all-trans-Heptaprenyl diphosphate + Nicotinamide adenine dinucleotide in the cytosol. 1,4-dihydroxy-2-naphthoate polyprenyltransferase (EC 2.5.1.74), no gene assigned.
- 1,4-Dihydroxy-2-naphthoate + proton + all-trans-Octaprenyl diphosphate => 2-Demethylmenaquinol 8 + Carbon dioxide + Diphosphate in the cytosol. 1,4-dihydroxy-2-naphthoate octaprenyltransferase (EC 2.5.1.74), no gene assigned.
- 2-Demethylmenaquinol 8 + S-Adenosyl-L-methionine => S-Adenosyl-L-homocysteine + proton + Menaquinol 8 in the cytosol. S-adenosylmethione:2-demthylmenaquinole methyltransferase (menaquinone 8) (EC 2.1.1.163), no gene assigned.
- 2-Oxoglutarate + proton + Isochorismate <=> 2-Succinyl-6-hydroxy-2,4-cyclohexadiene-1-carboxylate + Carbon dioxide + Pyruvate in the cytosol. 2 succinyl 6 hydroxy 2 4 cyclohexadiene 1 carboxylate synthase (EC 4.2.99.20, 2.2.1.9), no gene assigned.
- 2-Succinyl-6-hydroxy-2,4-cyclohexadiene-1-carboxylate => Water + o-Succinylbenzoate in the cytosol. O-succinylbenzoate-CoA synthase (EC 4.2.1.-), no gene assigned.
- ATP + Coenzyme A + o-Succinylbenzoate => AMP + Diphosphate + O-Succinylbenzoyl-CoA in the cytosol. o-succinylbenzoate-CoA ligase (EC 6.2.1.26), no gene assigned.
- O-Succinylbenzoyl-CoA => Coenzyme A + 1,4-Dihydroxy-2-naphthoate in the cytosol. naphthoate synthase (EC 4.1.3.36), no gene assigned.
- chorismate <=> Isochorismate in the cytosol. isochorismate synthase (EC 5.4.99.6), no gene assigned.
- 2-Oxoglutarate + proton + Isochorismate => 2-Succinyl-5-enolpyruvyl-6-hydroxy-3-cyclohexene-1-carboxylate + Carbon dioxide in the cytosol. 2-succinyl-5-enolpyruvyl-6-hydroxy-3-cyclohexene-1-carboxylic-acid synthase (EC 2.2.1.9), encoded by ERR1022300.contigs.RAST.CDS.636.